Generation of precursor metabolites and energy

Organism: Cyanidioschyzon merolae
Source: Plant Reactome R-CME-2961031; GO: generation of precursor metabolites and energy (GO:0006091)

Inferred computationally, by protein orthology, from the curated rice pathway; names of forms and residue numbers follow that pathway's proteins.

Part of: Metabolism and regulation
Sub-pathways:
- Mitochondrial pyruvate metabolism
- TCA cycle (plant)

Members (sub-pathways included) (12): CMW002C, CYME_CMD058C, CYME_CMF068C, CYME_CMH132C, CYME_CMJ051C, CYME_CMJ055C, CYME_CMM299C, CYME_CMQ191C, CYME_CMS272C, CYME_CMT209C, CYME_CMT412C, CYME_CMT582C